# Lipoic acid metabolism - Marinomonas foliarum
KEGG pathway mfoi00785
Organism: Marinomonas foliarum (Prokaryotes > Bacteria > other Gammaproteobacteria > Marinomonas)
Genes are placed on KEGG's reference pathway by orthology. The organism may not use every step.
Class: Metabolism > Metabolism of cofactors and vitamins

Pyruvate oxidation, pyruvate => acetyl-CoA (module M00307, complete in this genome)
(1) Pyruvate + Thiamin diphosphate => 2-(alpha-Hydroxyethyl)thiamine diphosphate. Pyruvate + Thiamin diphosphate <=> 2-(alpha-Hydroxyethyl)thiamine diphosphate + CO2 (R00014, EC 1.2.4.1). Catalysed by pyruvate dehydrogenase E1 component: aceE (JSY38_01025).
(2) 2-(alpha-Hydroxyethyl)thiamine diphosphate + Enzyme N6-(lipoyl)lysine <=> [Dihydrolipoyllysine-residue acetyltransferase] S-acetyldihydrolipoyllysine + Thiamin diphosphate (R03270, EC 1.2.4.1). Catalysed by pyruvate dehydrogenase E1 component: aceE.
(3) [Dihydrolipoyllysine-residue acetyltransferase] S-acetyldihydrolipoyllysine => Acetyl-CoA + Enzyme N6-(dihydrolipoyl)lysine. Acetyl-CoA + Enzyme N6-(dihydrolipoyl)lysine <=> CoA + [Dihydrolipoyllysine-residue acetyltransferase] S-acetyldihydrolipoyllysine (R02569, EC 2.3.1.12). Catalysed by pyruvate dehydrogenase E2 component (dihydrolipoyllysine-residue acetyltransferase): aceF (JSY38_01020).
  Alternative to steps 1-3: Pyruvate => Acetyl-CoA. Pyruvate + CoA + NAD+ <=> Acetyl-CoA + CO2 + NADH + H+ (R00209, EC 1.2.1.104). Catalysed by pyruvate dehydrogenase E1 component: aceE; dihydrolipoyl dehydrogenase: lpdA (JSY38_09550), lpdA (JSY38_16545); pyruvate dehydrogenase E2 component (dihydrolipoyllysine-residue acetyltransferase): aceF.
(4) Enzyme N6-(dihydrolipoyl)lysine <=> Enzyme N6-(lipoyl)lysine. Enzyme N6-(dihydrolipoyl)lysine + NAD+ <=> Enzyme N6-(lipoyl)lysine + NADH + H+ (R07618, EC 1.8.1.4). Catalysed by dihydrolipoyl dehydrogenase: lpdA.

Lipoic acid biosynthesis, plants and bacteria, octanoyl-ACP => dihydrolipoyl-E2/H (module M00881, complete in this genome)
(1) Octanoyl-[acp] => [Lipoyl-carrier protein E2]-N6-octanoyl-L-lysine. Octanoyl-[acp] + Lipoyl-carrier protein E2 <=> [Lipoyl-carrier protein E2]-N6-octanoyl-L-lysine + Acyl-carrier protein (R12427, EC 2.3.1.181). Catalysed by lipoyl(octanoyl) transferase: lipB (JSY38_16325).
(2) [Lipoyl-carrier protein E2]-N6-octanoyl-L-lysine => Enzyme N6-(dihydrolipoyl)lysine. [Lipoyl-carrier protein E2]-N6-octanoyl-L-lysine + [Fe-S] cluster scaffold protein carrying a [4Fe-4S]2+ cluster + 2 S-Adenosyl-L-methionine + 2 Reduced [2Fe-2S] ferredoxin + 8 H+ <=> Enzyme N6-(dihydrolipoyl)lysine + [Fe-S] cluster scaffold protein + 2 Hydrogen sulfide + 4 Fe2+ + 2 L-Methionine + 2 5'-Deoxyadenosine + 2 Oxidized [2Fe-2S] ferredoxin (R12423, EC 2.8.1.8). Catalysed by lipoyl synthase: lipA (JSY38_16330).
(3) From the substrate of step 1: Octanoyl-[acp] => [Glycine cleavage system H]-N6-octanoyl-L-lysine. Octanoyl-[acp] + Glycine cleavage system H <=> [Glycine cleavage system H]-N6-octanoyl-L-lysine + Acyl-carrier protein (R12428, EC 2.3.1.181). Catalysed by lipoyl(octanoyl) transferase: lipB.
(4) [Glycine cleavage system H]-N6-octanoyl-L-lysine => Dihydrolipoylprotein. [Glycine cleavage system H]-N6-octanoyl-L-lysine + [Fe-S] cluster scaffold protein carrying a [4Fe-4S]2+ cluster + 2 S-Adenosyl-L-methionine + 2 Reduced [2Fe-2S] ferredoxin + 8 H+ <=> Dihydrolipoylprotein + [Fe-S] cluster scaffold protein + 2 Hydrogen sulfide + 4 Fe2+ + 2 L-Methionine + 2 5'-Deoxyadenosine + 2 Oxidized [2Fe-2S] ferredoxin (R12424, EC 2.8.1.8). Catalysed by lipoyl synthase: lipA.

Glycine cleavage system (module M00621, complete in this genome)
(1) Glycine + Lipoylprotein <=> [Protein]-S8-aminomethyldihydrolipoyllysine + CO2 (R03425, EC 1.4.4.2). Catalysed by glycine cleavage system P protein (glycine dehydrogenase): gcvP (JSY38_00990).
(2) [Protein]-S8-aminomethyldihydrolipoyllysine + Tetrahydrofolate <=> Dihydrolipoylprotein + 5,10-Methylenetetrahydrofolate + Ammonia (R04125, EC 2.1.2.10). Catalysed by glycine cleavage system T protein (aminomethyltransferase): gcvT (JSY38_00975).
(3) Dihydrolipoylprotein <=> Lipoylprotein. Dihydrolipoylprotein + NAD+ <=> Lipoylprotein + NADH + H+ (R03815, EC 1.8.1.4). Catalysed by dihydrolipoyl dehydrogenase: lpdA.
(4) From the substrate of step 2: Glycine + Tetrahydrofolate => Ammonia + 5,10-Methylenetetrahydrofolate. Glycine + Tetrahydrofolate + NAD+ <=> 5,10-Methylenetetrahydrofolate + Ammonia + CO2 + NADH + H+ (R01221, EC 1.4.1.27). Catalysed by glycine cleavage system P protein (glycine dehydrogenase): gcvP; dihydrolipoyl dehydrogenase: lpdA; glycine cleavage system T protein (aminomethyltransferase): gcvT; glycine cleavage system H protein: gcvH (JSY38_00985).

Further reactions
  2-Oxoglutarate + Thiamin diphosphate => 3-Carboxy-1-hydroxypropyl-ThPP. 2-Oxoglutarate + Thiamin diphosphate <=> 3-Carboxy-1-hydroxypropyl-ThPP + CO2 (R00621, EC 1.2.4.2). Catalysed by 2-oxoglutarate dehydrogenase E1 component: JSY38_16535.
  3-Carboxy-1-hydroxypropyl-ThPP + Enzyme N6-(lipoyl)lysine <=> [Dihydrolipoyllysine-residue succinyltransferase] S-succinyldihydrolipoyllysine + Thiamin diphosphate (R03316, EC 1.2.4.2). Catalysed by 2-oxoglutarate dehydrogenase E1 component: JSY38_16535.
  [Dihydrolipoyllysine-residue succinyltransferase] S-glutaryldihydrolipoyllysine => Enzyme N6-(dihydrolipoyl)lysine + Glutaryl-CoA. Glutaryl-CoA + Enzyme N6-(dihydrolipoyl)lysine <=> CoA + [Dihydrolipoyllysine-residue succinyltransferase] S-glutaryldihydrolipoyllysine (R02571, EC 2.3.1.61). Catalysed by 2-oxoglutarate dehydrogenase E2 component (dihydrolipoamide succinyltransferase): odhB (JSY38_16540).
  [Dihydrolipoyllysine-residue succinyltransferase] S-succinyldihydrolipoyllysine => Succinyl-CoA + Enzyme N6-(dihydrolipoyl)lysine. Succinyl-CoA + Enzyme N6-(dihydrolipoyl)lysine <=> CoA + [Dihydrolipoyllysine-residue succinyltransferase] S-succinyldihydrolipoyllysine (R02570, EC 2.3.1.61). Catalysed by 2-oxoglutarate dehydrogenase E2 component (dihydrolipoamide succinyltransferase): odhB.
  (R)-Lipoate => Lipoyl-AMP. ATP + (R)-Lipoate <=> Diphosphate + Lipoyl-AMP (R07770, EC 6.3.1.20). Catalysed by lipoate---protein ligase: JSY38_07440.
  Octanoic acid => [Lipoyl-carrier protein E2]-N6-octanoyl-L-lysine. ATP + Octanoic acid + Lipoyl-carrier protein E2 <=> [Lipoyl-carrier protein E2]-N6-octanoyl-L-lysine + AMP + Diphosphate (R12429, EC 6.3.1.20). Catalysed by lipoate---protein ligase: JSY38_07440.
  (R)-Lipoate => Lipoylprotein. ATP + (R)-Lipoate + Glycine cleavage system H <=> Lipoylprotein + AMP + Diphosphate (R12433, EC 6.3.1.20). Catalysed by lipoate---protein ligase: JSY38_07440.
  Dihydrolipoate => Dihydrolipoyl-AMP. ATP + Dihydrolipoate <=> Dihydrolipoyl-AMP + Diphosphate (R12434). Catalysed by lipoate---protein ligase: JSY38_07440.
  (R)-Lipoate => Enzyme N6-(lipoyl)lysine. ATP + (R)-Lipoate + Lipoyl-carrier protein E2 <=> Enzyme N6-(lipoyl)lysine + AMP + Diphosphate (R12449, EC 6.3.1.20). Catalysed by lipoate---protein ligase: JSY38_07440.

Modules complete in this genome
  Glycine cleavage system (M00621)
  Pyruvate oxidation, pyruvate => acetyl-CoA (M00307)
  Lipoic acid biosynthesis, plants and bacteria, octanoyl-ACP => dihydrolipoyl-E2/H (M00881)
